Organism: Brucella neotomae 5K33. Proteins placed by automatic annotation (unreviewed entries).

Member: phosphogluconate dehydratase (EC 4.2.1.12). Genes: edd (BANG_02197, A0A7U8PVW3)
  6-phospho-D-gluconate = 2-dehydro-3-deoxy-6-phospho-D-gluconate + H2O [RHEA:17277]

Pathway: Entner-Doudoroff pathway (carbohydrate metabolism) in Brucella neotomae 5K33.
